Organism: Vaccinium macrocarpon
Source: MapMan bin assignment (PLAZA 5.0)

Genes assigned to this bin (1):
- vmacro08017

MapMan bin: Coenzyme metabolism > phylloquinone biosynthesis > 1,4-dihydroxy-2-naphthoyl-CoA thioesterase (MenH/DHNAT)
Identifier: 7.14.6
Parent bin: Coenzyme metabolism > phylloquinone biosynthesis
